Aminoacyl-tRNA biosynthesis - Stutzerimonas frequens
KEGG pathway psed00970
Organism: Stutzerimonas frequens (Prokaryotes > Bacteria > other Gammaproteobacteria > Stutzerimonas)
Derived from the reference map by orthology, which does not show that the pathway is active here.
Only part of this genome's gene assignments is listed here.
Class: Genetic Information Processing > Translation

Reactions
- L-Tyrosine => L-Tyrosyl-tRNA(Tyr). ATP + L-Tyrosine + tRNA(Tyr) <=> AMP + Diphosphate + L-Tyrosyl-tRNA(Tyr) (R02918, EC 6.1.1.1). Catalysed by tyrosyl-tRNA synthetase: DM292_15505.
- L-Alanine => L-Alanyl-tRNA. ATP + L-Alanine + tRNA(Ala) <=> AMP + Diphosphate + L-Alanyl-tRNA (R03038, EC 6.1.1.7). Catalysed by alanyl-tRNA synthetase: DM292_12600.
- L-Arginine => L-Arginyl-tRNA(Arg). ATP + L-Arginine + tRNA(Arg) <=> AMP + Diphosphate + L-Arginyl-tRNA(Arg) (R03646, EC 6.1.1.19). Catalysed by arginyl-tRNA synthetase: DM292_15960.
- L-Asparaginyl-tRNA(Asn) => L-Aspartyl-tRNA(Asn). L-Asparaginyl-tRNA(Asn) + L-Glutamate + Orthophosphate + ADP <=> L-Aspartyl-tRNA(Asn) + L-Glutamine + ATP + H2O (R04212, EC 6.3.5.6). Catalysed by aspartyl-tRNA(Asn)/glutamyl-tRNA(Gln) amidotransferase subunit A: DM292_14215; aspartyl-tRNA(Asn)/glutamyl-tRNA(Gln) amidotransferase subunit B: gatB (DM292_14220); aspartyl-tRNA(Asn)/glutamyl-tRNA(Gln) amidotransferase subunit C: DM292_14210.
- L-Cysteine => L-Cysteinyl-tRNA(Cys). ATP + L-Cysteine + tRNA(Cys) <=> AMP + Diphosphate + L-Cysteinyl-tRNA(Cys) (R03650, EC 6.1.1.16). Catalysed by cysteinyl-tRNA synthetase: DM292_09165.
- L-Glutamine => Glutaminyl-tRNA. ATP + L-Glutamine + tRNA(Gln) <=> AMP + Diphosphate + Glutaminyl-tRNA (R03652, EC 6.1.1.18). Catalysed by glutaminyl-tRNA synthetase: DM292_09170.
- Glutaminyl-tRNA => L-Glutamyl-tRNA(Gln). Glutaminyl-tRNA + L-Glutamate + Orthophosphate + ADP <=> L-Glutamyl-tRNA(Gln) + L-Glutamine + ATP + H2O (R03905, EC 6.3.5.7). Catalysed by aspartyl-tRNA(Asn)/glutamyl-tRNA(Gln) amidotransferase subunit A: DM292_14215; aspartyl-tRNA(Asn)/glutamyl-tRNA(Gln) amidotransferase subunit B: gatB; aspartyl-tRNA(Asn)/glutamyl-tRNA(Gln) amidotransferase subunit C: DM292_14210.
- Glycine => Glycyl-tRNA(Gly). ATP + Glycine + tRNA(Gly) <=> AMP + Diphosphate + Glycyl-tRNA(Gly) (R03654, EC 6.1.1.14). Catalysed by glycyl-tRNA synthetase alpha chain: glyQ (DM292_19115); glycyl-tRNA synthetase beta chain: DM292_19120.
- L-Histidine => L-Histidyl-tRNA(His). ATP + L-Histidine + tRNA(His) <=> AMP + Diphosphate + L-Histidyl-tRNA(His) (R03655, EC 6.1.1.21). Catalysed by histidyl-tRNA synthetase: DM292_03485.
- L-Isoleucine => L-Isoleucyl-tRNA(Ile). ATP + L-Isoleucine + tRNA(Ile) <=> AMP + Diphosphate + L-Isoleucyl-tRNA(Ile) (R03656, EC 6.1.1.5). Catalysed by isoleucyl-tRNA synthetase: DM292_14470.
- L-Leucine => L-Leucyl-tRNA. ATP + L-Leucine + tRNA(Leu) <=> AMP + Diphosphate + L-Leucyl-tRNA (R03657, EC 6.1.1.4). Catalysed by leucyl-tRNA synthetase: DM292_00450.
- L-Lysine => L-Lysyl-tRNA. ATP + L-Lysine + tRNA(Lys) <=> AMP + Diphosphate + L-Lysyl-tRNA (R03658, EC 6.1.1.6). Catalysed by lysyl-tRNA synthetase, class II: lysS (DM292_04950).
- L-Methionine => L-Methionyl-tRNA. ATP + L-Methionine + tRNA(Met) <=> AMP + Diphosphate + L-Methionyl-tRNA (R03659, EC 6.1.1.10). Catalysed by methionyl-tRNA synthetase: metG (DM292_12885).
- L-Methionyl-tRNA + 10-Formyltetrahydrofolate <=> Tetrahydrofolate + N-Formylmethionyl-tRNA (R03940, EC 2.1.2.9). Catalysed by methionyl-tRNA formyltransferase: DM292_19060.
- L-Phenylalanine => L-Phenylalanyl-tRNA(Phe). ATP + L-Phenylalanine + tRNA(Phe) <=> AMP + Diphosphate + L-Phenylalanyl-tRNA(Phe) (R03660, EC 6.1.1.20). Catalysed by phenylalanyl-tRNA synthetase alpha chain: DM292_07010.
- L-Proline => L-Prolyl-tRNA(Pro). ATP + L-Proline + tRNA(Pro) <=> AMP + Diphosphate + L-Prolyl-tRNA(Pro) (R03661, EC 6.1.1.15). Catalysed by prolyl-tRNA synthetase: DM292_04640.
- L-Serine => L-Seryl-tRNA(Ser). ATP + L-Serine + tRNA(Ser) <=> AMP + Diphosphate + L-Seryl-tRNA(Ser) (R03662, EC 6.1.1.11). Catalysed by seryl-tRNA synthetase: DM292_07935.
- L-Threonine => L-Threonyl-tRNA(Thr). ATP + L-Threonine + tRNA(Thr) <=> AMP + Diphosphate + L-Threonyl-tRNA(Thr) (R03663, EC 6.1.1.3). Catalysed by threonyl-tRNA synthetase: DM292_06990.
- L-Tryptophan => L-Tryptophanyl-tRNA(Trp). ATP + L-Tryptophan + tRNA(Trp) <=> AMP + Diphosphate + L-Tryptophanyl-tRNA(Trp) (R03664, EC 6.1.1.2). Catalysed by tryptophanyl-tRNA synthetase: DM292_01115, DM292_06605.
- L-Valine => L-Valyl-tRNA(Val). ATP + L-Valine + tRNA(Val) <=> AMP + Diphosphate + L-Valyl-tRNA(Val) (R03665, EC 6.1.1.9). Catalysed by valyl-tRNA synthetase: DM292_03330.
- L-Aspartate => L-Aspartyl-tRNA(Asp). tRNA(Asp) + L-Aspartate + ATP <=> L-Aspartyl-tRNA(Asp) + Diphosphate + AMP (R05577, EC 6.1.1.12). Catalysed by aspartyl-tRNA synthetase: DM292_04670.
- L-Glutamate => L-Glutamyl-tRNA(Glu). tRNA(Glu) + L-Glutamate + ATP <=> L-Glutamyl-tRNA(Glu) + Diphosphate + AMP (R05578, EC 6.1.1.17). Catalysed by glutamyl-tRNA synthetase: DM292_03640.
- L-Serine => L-Seryl-tRNA(Sec). ATP + L-Serine + tRNA(Sec) <=> AMP + Diphosphate + L-Seryl-tRNA(Sec) (R08218, EC 6.1.1.11). Catalysed by seryl-tRNA synthetase: DM292_07935.
- L-Seryl-tRNA(Sec) => L-Selenocysteinyl-tRNA(Sec). L-Seryl-tRNA(Sec) + Selenophosphoric acid <=> L-Selenocysteinyl-tRNA(Sec) + Orthophosphate (R08219, EC 2.9.1.1). Catalysed by L-seryl-tRNA(Ser) seleniumtransferase: DM292_17995.

Other genes on the map
- DM292_01070: tRNA-Asn [K14220]
- DM292_06090: tRNA-Glu [K14224]
- DM292_15455: tRNA-Tyr [K14236]
